A KEGG organism pathway
Organism: Salipiger abyssi (Prokaryotes > Bacteria > Alphaproteobacteria > Salipiger)
The steps and any description are KEGG's general ones. This genome's genes are matched to them by orthology.

[Genes]
Ga0080574_TMP1551: DNA-directed RNA polymerase subunit beta [K03043; EC 2.7.7.6]
Ga0080574_TMP1550: DNA-directed RNA polymerase subunit beta' [K03046; EC 2.7.7.6]
Ga0080574_TMP1509: DNA-directed RNA polymerase subunit alpha [K03040; EC 2.7.7.6]
Ga0080574_TMP4681: DNA-directed RNA polymerase subunit omega [K03060; EC 2.7.7.6]
Ga0080574_TMP4814: DNA-directed RNA polymerase subunit omega [K03060; EC 2.7.7.6]

This pathway is RNA polymerase - Salipiger abyssi.
KEGG pathway paby03020
Class: Genetic Information Processing > Transcription
